Organism: Thermofilum adornatum. Proteins placed by automatic annotation (unreviewed entries).

Member. Genes: N186_02600 (S5ZK48)
  C-terminal L-cysteinyl-[HypE protein] + carbamoyl phosphate + ATP + H2O = C-terminal S-carboxamide-L-cysteinyl-[HypE protein] + AMP + phosphate + diphosphate + H(+) [RHEA:55636]

Pathway: [NiFe] hydrogenase maturation (protein modification) in Thermofilum adornatum.
